Organism: Homo sapiens
Evidence: text mining, prediction, high-throughput screens or automatic expansion of pathway diagrams; not curated as such by hand

Text-mined or predicted regulation:
INSR (Insulin receptor) acts on [this gene product] [NetworKIN; PMID 17570479]
PRKACB (cAMP-dependent protein kinase catalytic subunit beta) acts on [this gene product] [NetworKIN; PMID 17570479]
Transcription factors without a cited paper, each regulates transcription of [this gene product]: CEBPA, EGR1, ETS1, HNF4A, ZNF263 [PAZAR, DoRothEA confidence D]; FOS [JASPAR, PAZAR, DoRothEA confidence C]; FOSL1, JUN, SIN3A, USF1 [ENCODE-proximal]; SREBF1 [ENCODE-proximal, ReMap, DoRothEA confidence D]
Phosphorylation at Tyr242 by INSR [KEA; PMID 17570479]
Phosphorylation at Ser244 by PRKACB [KEA; PMID 17570479]

Target: NEU1
Identifier: Q99519
Protein name: Sialidase-1